One CAZy family.
Activities in Family: : α-1,2-L-arabinofuranosidase (EC 3.2.1.-); α-1,3-L-arabinofuranosidase (EC 3.2.1.-); α-1,4-L-arabinofuranosidase (EC 3.2.1.-); Exo-1,4-β-xylosidase (EC 3.2.1.-); Exo-α-1,5-D-arabinofuranosidase (EC 3.2.1.-); Exo-α-1,5-L-arabinofuranosidase (EC 3.2.1.-); Exo-β-1,3-galactanase (EC 3.2.1.145); β-D-galactofuranosidase (EC 3.2.1.146); Xylan β-1,4-xylosidase (EC 3.2.1.37); α-L-arabinofuranosidase (EC 3.2.1.55); β-1,3-xylosidase (EC 3.2.1.72); Endo-β-1,4-xylanase (EC 3.2.1.8); [inverting] endo-α-1,5-L-arabinanase (EC 3.2.1.99);
Activities in Sub Family: No known activity in this subfamily.
Mechanism: Inverting e
Clan: GH-F
3D Structure Status: 5-fold β-propeller
Catalytic Nucleophile/Base: Asp
Catalytic Proton Donor: Glu

Together, these records describe Glycoside Hydrolase family GH43_39.